A KEGG organism pathway
Organism: Rhodococcus gordoniae (Prokaryotes > Bacteria > Actinomycetota > Rhodococcus)
The steps and any description are KEGG's general ones. This genome's genes are matched to them by orthology.

## Reactions
  2-Bromomaleylacetate => 2-Maleylacetate. 2-Bromomaleylacetate + NADH + H+ <=> 2-Maleylacetate + NAD+ + Bromide (R07781, EC 1.3.1.32). Catalysed by maleylacetate reductase: NMQ04_04855.
  2-Fluorobenzoate => 2-Fluorocyclohexadiene-cis,cis-1,2-diol-1-carboxylate. 2-Fluorobenzoate + NADH + H+ + Oxygen <=> 2-Fluorocyclohexadiene-cis,cis-1,2-diol-1-carboxylate + NAD+ (R08100, EC 1.14.12.10). Catalysed by benzoate/toluate 1,2-dioxygenase subunit alpha: benA (NMQ04_19725); benzoate/toluate 1,2-dioxygenase subunit beta: benB (NMQ04_19730); benzoate/toluate 1,2-dioxygenase reductase component: benC (NMQ04_19735).
  2-Fluorobenzoate => 6-Fluorocyclohexadiene-cis,cis-1,2-diol-1-carboxylate. 2-Fluorobenzoate + NADH + H+ + Oxygen <=> 6-Fluorocyclohexadiene-cis,cis-1,2-diol-1-carboxylate + NAD+ (R08101, EC 1.14.12.10). Catalysed by benzoate/toluate 1,2-dioxygenase subunit alpha: benA; benzoate/toluate 1,2-dioxygenase subunit beta: benB; benzoate/toluate 1,2-dioxygenase reductase component: benC.
  3-Fluorocatechol => 2-Fluoro-cis,cis-muconate. 3-Fluorocatechol + Oxygen <=> 2-Fluoro-cis,cis-muconate (R08114, EC 1.13.11.1). Catalysed by catechol 1,2-dioxygenase: catA (NMQ04_19680), catA (NMQ04_22415).
  4-Fluorocatechol => 3-Fluoro-cis,cis-muconate. 4-Fluorocatechol + Oxygen <=> 3-Fluoro-cis,cis-muconate (R08115, EC 1.13.11.1). Catalysed by catechol 1,2-dioxygenase: catA.
  3-Fluoro-cis,cis-muconate <=> 4-Fluoromuconolactone (R08116, EC 5.5.1.1). Catalysed by muconate cycloisomerase: NMQ04_19675.
  3-Fluorobenzoate => 3-Fluorocyclohexadiene-cis,cis-1,2-diol-1-carboxylate. 3-Fluorobenzoate + NADH + Oxygen + H+ <=> 3-Fluorocyclohexadiene-cis,cis-1,2-diol-1-carboxylate + NAD+ (R08108, EC 1.14.12.10). Catalysed by benzoate/toluate 1,2-dioxygenase subunit alpha: benA; benzoate/toluate 1,2-dioxygenase subunit beta: benB; benzoate/toluate 1,2-dioxygenase reductase component: benC.
  3-Fluorocyclohexadiene-cis,cis-1,2-diol-1-carboxylate => 3-Fluorocatechol. 3-Fluorocyclohexadiene-cis,cis-1,2-diol-1-carboxylate + NAD+ <=> 3-Fluorocatechol + NADH + CO2 + H+ (R08111, EC 1.3.1.25). Catalysed by dihydroxycyclohexadiene carboxylate dehydrogenase: benD (NMQ04_19740).
  3-Fluorobenzoate => 5-Fluorocyclohexadiene-cis,cis-1,2-diol-1-carboxylate. 3-Fluorobenzoate + NADH + H+ + Oxygen <=> 5-Fluorocyclohexadiene-cis,cis-1,2-diol-1-carboxylate + NAD+ (R08109, EC 1.14.12.10). Catalysed by benzoate/toluate 1,2-dioxygenase subunit alpha: benA; benzoate/toluate 1,2-dioxygenase subunit beta: benB; benzoate/toluate 1,2-dioxygenase reductase component: benC.
  5-Fluorocyclohexadiene-cis,cis-1,2-diol-1-carboxylate => 4-Fluorocatechol. 5-Fluorocyclohexadiene-cis,cis-1,2-diol-1-carboxylate + NAD+ <=> 4-Fluorocatechol + NADH + CO2 + H+ (R08112, EC 1.3.1.25). Catalysed by dihydroxycyclohexadiene carboxylate dehydrogenase: benD.
  4-Fluorobenzoate => 4-Fluorocyclohexadiene-cis,cis-1,2-diol-1-carboxylate. 4-Fluorobenzoate + NADH + H+ + Oxygen <=> 4-Fluorocyclohexadiene-cis,cis-1,2-diol-1-carboxylate + NAD+ (R08110, EC 1.14.12.10). Catalysed by benzoate/toluate 1,2-dioxygenase subunit alpha: benA; benzoate/toluate 1,2-dioxygenase subunit beta: benB; benzoate/toluate 1,2-dioxygenase reductase component: benC.
  4-Fluorocyclohexadiene-cis,cis-1,2-diol-1-carboxylate => 4-Fluorocatechol. 4-Fluorocyclohexadiene-cis,cis-1,2-diol-1-carboxylate + NAD+ <=> 4-Fluorocatechol + NADH + CO2 + H+ (R08113, EC 1.3.1.25). Catalysed by dihydroxycyclohexadiene carboxylate dehydrogenase: benD.

The pathway described above: Fluorobenzoate degradation - Rhodococcus gordoniae
KEGG pathway rgor00364
Class: Metabolism > Xenobiotics biodegradation and metabolism
